# Protein homeostasis > autophagy > phagophore expansion > membrane shuttling > ATG9-2-18 membrane-recruiting complex > component ATG9

Organism: Selaginella moellendorffii
Source: MapMan bin assignment (PLAZA 5.0)

Genes assigned to this bin (1):
- SMO239G0162

Identifier: 19.3.3.5.1.1
Parent bin: Protein homeostasis > autophagy > phagophore expansion > membrane shuttling > ATG9-2-18 membrane-recruiting complex
